A KEGG organism pathway
Organism: Capra hircus (goat) (Eukaryotes > Animals > Mammals > Artiodactyla)
Derived from the reference map by orthology, which does not show that the pathway is active here.

## Interactions and regulation (reference wiring, genes placed by orthology)
* CRH activates CRHR1/CRHR2.
* CRHR1/CRHR2 activates 102188874 [GNAS]/108633189 [GNAS].
* 102188874 [GNAS]/108633189 [GNAS] activates ADCY1 group (ADCY1, ADCY2, ADCY3, ADCY4, ADCY5, ADCY6, ADCY7, ADCY8, ADCY9).
* ADCY1 group activates 3',5'-Cyclic AMP.
* 3',5'-Cyclic AMP activates PRKACB/PRKACA.
* PRKACB/PRKACA activates CACNA1C group (CACNA1C, CACNA1D, CACNA1F, CACNA1S).
* PRKACB/PRKACA activates RAP1A/RAP1B and CREB1 group (CREB1, ATF2, ATF4, CREB3L2, CREB3L3, CREB3, CREB3L4, CREB3L1, CREB5, ATF6B) by phosphorylation.
* RAP1A/RAP1B activates BRAF.
* BRAF activates MAP2K1/MAP2K2 by phosphorylation.
* MAP2K1/MAP2K2 activates MAPK1/MAPK3 by phosphorylation.
* MAPK1/MAPK3 activates NR4A1 by phosphorylation.
* NR4A1 induces expression of POMC.
* CREB1 group induces expression of POMC.
* The complex of MEN1 + ASH2L group (ASH2L, RBBP5, WDR5, WDR5B, KMT2A, KMT2D) induces expression of CDKN2C, CDKN2B, 108636541 [CDKN2A] and CDKN1B.
* 108636541 [CDKN2A] inhibits the complex of CCND1 + CDK4/CDK6.
* The complex of CCND1 + CDK4/CDK6 phosphorylates RB1.
* RB1 has lost its interaction with E2F1/E2F2/E2F3.
* CDKN2B inhibits the complex of CCND1 + CDK4/CDK6.
* CDKN2C inhibits the complex of CCND1 + CDK4/CDK6.
* CDKN1B inhibits the complex of CDK2 + CCNE1/CCNE2.
* The complex of CDK2 + CCNE1/CCNE2 phosphorylates RB1.
* RASD1 has lost its interaction with GNAI2/GNAI1/GNAI3.
* GNAI2/GNAI1/GNAI3 inhibits ADCY1 group.
* Calcium cation activates CAMK2D group (CAMK2D, CAMK2B, CAMK2A, CAMK2G).
* CAMK2D group activates RAP1A/RAP1B.
* 2,3,7,8-Tetrachlorodibenzodioxin binds the complex of AHR + AIPL1/AIP.
* The complex of AHR + ARNT induces expression of CDKN1B.
* CDKN1A inhibits the complex of CDK2 + CCNE1/CCNE2.
* USP8 activates EGFR.
* EGFR indirectly activates MAPK1/MAPK3.
* POMC activates the complex of MRAP + MC2R.
* AGT activates AGTR1.
* AGTR1 activates GNA11/102189950 [GNAQ].
* GNA11/102189950 [GNAQ] activates PLCB2 group (PLCB2, PLCB4, PLCB1, PLCB3).
* PLCB2 group activates D-myo-Inositol 1,4,5-trisphosphate.
* D-myo-Inositol 1,4,5-trisphosphate activates ITPR1/ITPR2/ITPR3.
* MC2R activates 102188874 [GNAS]/108633189 [GNAS].
* PRKACB/PRKACA inhibits KCNK2.
* PRKACB/PRKACA activates NR5A1, NR4A1, SP1, PBX1 and CREB1 group.
* NR5A1 induces expression of CYP11B1/102188517 [CYP11B1], CYP17A1B/CYP17A1A, STAR and NCEH1.
* CREB1 group induces expression of STAR, CYP11B1/102188517 [CYP11B1], CYP17A1B/CYP17A1A and NCEH1.
* PBX1 induces expression of CYP11B1/102188517 [CYP11B1], CYP17A1B/CYP17A1A, STAR and NCEH1.
* SP1 induces expression of CYP11B1/102188517 [CYP11B1], CYP17A1B/CYP17A1A, STAR and NCEH1.
* NR4A1 induces expression of CYP11B1/102188517 [CYP11B1], CYP17A1B/CYP17A1A, STAR and NCEH1.
* Calcium cation inhibits KCNK2.
* WNT2 group (WNT2, WNT2B, WNT3, WNT3A, WNT4, WNT5A, WNT5B, WNT6, WNT7A, WNT7B, WNT8B, WNT8A, WNT9B, WNT9A, WNT10B, WNT10A, WNT11, WNT16, WNT1) activates FZD7 group (FZD7, FZD1, FZD2, FZD3, FZD4, FZD5, FZD8, FZD6, FZD10, FZD9).
* FZD7 group activates DVL3/DVL2/DVL1.
* DVL3/DVL2/DVL1 inhibits GSK3B.
* GSK3B inhibits the complex of APC2/APC + AXIN1/AXIN2 + CTNNB1 by phosphorylation.
* The complex of APC2/APC + AXIN1/AXIN2 + CTNNB1 activates TCF7 group (TCF7, TCF7L1, TCF7L2, LEF1).

## Genes
* 3BHSD (100860869): 3beta-hydroxysteroid dehydrogenase/isomerase [K00070; EC 1.1.1.145, 5.3.3.1]
* WNT2 (102180281): protein Wnt-2 [K00182]
* WNT2B (102182009): protein Wnt-2b [K00182]
* WNT3 (102169703): proto-oncogene Wnt-3 [K00312]
* WNT3A (102184049): protein Wnt-3a [K00312]
* WNT4 (102187819): protein Wnt-4 isoform X1 [K00408]
* WNT5A (102170921): protein Wnt-5a isoform X1 [K00444]
* WNT5B (102176310): protein Wnt-5b [K00444]
* WNT6 (108637658): protein Wnt-6 [K00445]
* CYP11B1 (102188238): cytochrome P450 11B1, mitochondrial isoform X1 [K00497; EC 1.14.15.4]
* 102188517: LOW QUALITY PROTEIN: cytochrome P450 11B1, mitochondrial-like [K00497; EC 1.14.15.4]
* CYP11A1 (102173131): cholesterol side-chain cleavage enzyme, mitochondrial [K00498; EC 1.14.15.6]
* CYP17A1B (102182376): steroid 17-alpha-hydroxylase/17,20 lyase-like [K00512; EC 1.14.14.19, 1.14.14.32]
* CYP17A1A (102182663): steroid 17-alpha-hydroxylase/17,20 lyase precursor [K00512; EC 1.14.14.19, 1.14.14.32]
* CYP21A1 (102174710): steroid 21-hydroxylase [K00513; EC 1.14.14.16]
* WNT7A (102171665): protein Wnt-7a [K00572]
* WNT7B (102176768): protein Wnt-7b isoform X1 [K00572]
* WNT8B (102176193): protein Wnt-8b [K00714]
* WNT8A (102184053): protein Wnt-8a isoform X2 [K00714]
* WNT9B (102169419): protein Wnt-9b [K01064]
* WNT9A (102184896): protein Wnt-9a [K01064]
* WNT10B (102169259): protein Wnt-10b [K01357]
* WNT10A (102177945): protein Wnt-10a [K01357]
* WNT11 (102175498): protein Wnt-11 isoform X1 [K01384]
* WNT16 (102191205): protein Wnt-16 [K01558]
* FH (102188964): fumarate hydratase, mitochondrial [K01679; EC 4.2.1.2]
* APC2 (102177435): LOW QUALITY PROTEIN: adenomatous polyposis coli protein 2 [K02085]
* APC (102184724): adenomatous polyposis coli protein isoform X1 [K02085]
* CDK4 (102171306): cyclin-dependent kinase 4 [K02089; EC 2.7.11.22]
* CDK6 (102180182): cyclin-dependent kinase 6 [K02091; EC 2.7.11.22]
* CTNNB1 (102191742): catenin beta-1 [K02105]
* AXIN1 (102170375): axin-1 isoform X1 [K02157]
* CDK2 (100860751): cyclin-dependent kinase 2 [K02206; EC 2.7.11.22]
* FZD2 (102188440): frizzled-2 [K02235]
* FZD3 (102178446): frizzled-3 [K02329]
* DVL3 (102182444): segment polarity protein dishevelled homolog DVL-3 isoform X1 [K02353]
* DVL2 (102188083): segment polarity protein dishevelled homolog DVL-2 isoform X1 [K02353]
* DVL1 (102189698): segment polarity protein dishevelled homolog DVL-1 isoform X1 [K02353]
* FZD4 (102184122): frizzled-4 [K02354]
* FZD5 (102175724): frizzled-5 [K02375]
* FZD8 (106502750): frizzled-8 [K02375]
* FZD6 (102170617): frizzled-6 [K02376]
* FZD7 (102172948): frizzled-7 [K02432]
* FZD1 (102183205): frizzled-1 [K02432]
* TCF7 (102173736): transcription factor 7 isoform X1 [K02620]
* FZD10 (102174961): frizzled-10 [K02842]
* FZD9 (102180448): frizzled-9 [K02842]
* GSK3B (102176363): glycogen synthase kinase-3 beta isoform X1 [K03083; EC 2.7.11.26]
* WNT1 (102180014): proto-oncogene Wnt-1 [K03209]
* AGTR1 (102174163): type-1 angiotensin II receptor [K04166]
* MC2R (102182364): adrenocorticotropic hormone receptor [K04200]
* PRKACB (102168790): cAMP-dependent protein kinase catalytic subunit beta isoform X1 [K04345; EC 2.7.11.11]
* PRKACA (102173379): cAMP-dependent protein kinase catalytic subunit alpha [K04345; EC 2.7.11.11]
* RAP1A (102176930): ras-related protein Rap-1A [K04353]
* EGFR (102172767): epidermal growth factor receptor [K04361; EC 2.7.10.1]
* BRAF (102174360): serine/threonine-protein kinase B-raf isoform X1 [K04365; EC 2.7.11.1]
* MAP2K1 (102190520): dual specificity mitogen-activated protein kinase kinase 1 isoform X4 [K04368; EC 2.7.12.2]
* MAP2K2 (102175285): dual specificity mitogen-activated protein kinase kinase 2 [K04369; EC 2.7.12.2]
* MAPK1 (102186040): mitogen-activated protein kinase 1 [K04371; EC 2.7.11.24]
* MAPK3 (102188824): mitogen-activated protein kinase 3 [K04371; EC 2.7.11.24]
* ATF4 (102185072): cyclic AMP-dependent transcription factor ATF-4 [K04374]
* AXIN2 (102180348): axin-2 isoform X1 [K04385]
* ATF2 (102180634): LOW QUALITY PROTEIN: cyclic AMP-dependent transcription factor ATF-2 [K04450]
* NR4A1 (102185438): nuclear receptor subfamily 4 group A member 1 isoform X1 [K04465]
* TCF7L1 (102187776): transcription factor 7-like 1 [K04490]
* TCF7L2 (102180102): transcription factor 7-like 2 isoform X1 [K04491]
* LEF1 (100860901): lymphoid enhancer-binding factor 1 [K04492]
* CCND1 (102169650): G1/S-specific cyclin-D1 [K04503]
* CAMK2D (102175934): calcium/calmodulin-dependent protein kinase type II subunit delta isoform X1 [K04515; EC 2.7.11.17]
* CAMK2B (102176762): calcium/calmodulin-dependent protein kinase type II subunit beta isoform X1 [K04515; EC 2.7.11.17]
* CAMK2A (102185084): calcium/calmodulin-dependent protein kinase type II subunit alpha isoform X1 [K04515; EC 2.7.11.17]
* CAMK2G (102185715): calcium/calmodulin-dependent protein kinase type II subunit gamma isoform X1 [K04515; EC 2.7.11.17]
* CRHR1 (102191647): corticotropin-releasing factor receptor 1 [K04578]
* CRHR2 (102186367): corticotropin releasing hormone receptor 2 [K04579]
* GNAI2 (100860765): guanine nucleotide-binding protein G(i) subunit alpha-2 [K04630]
* GNAI1 (102185804): guanine nucleotide-binding protein G(i) subunit alpha-1 [K04630]
* GNAI3 (108635583): guanine nucleotide-binding protein G(k) subunit alpha [K04630]
* 102188874: guanine nucleotide-binding protein G(s) subunit alpha [K04632]
* 108633189: guanine nucleotide-binding protein G(s) subunit alpha [K04632]
* 102189950: guanine nucleotide-binding protein G(q) subunit alpha [K04634]
* GNA11 (102177328): guanine nucleotide-binding protein subunit alpha-11 [K04635]
* SP1 (100860911): transcription factor Sp1 [K04684]
* CDKN2B (102172895): cyclin-dependent kinase 4 inhibitor B [K04685]
* CACNA1C (100861292): voltage-dependent L-type calcium channel subunit alpha-1C isoform X1 [K04850]
* CACNA1D (102174706): voltage-dependent L-type calcium channel subunit alpha-1D [K04851]
* CACNA1F (102189746): voltage-dependent L-type calcium channel subunit alpha-1F isoform X1 [K04853]
* CACNA1G (102187163): voltage-dependent T-type calcium channel subunit alpha-1G isoform X1 [K04854]
* CACNA1I (102185724): LOW QUALITY PROTEIN: voltage-dependent T-type calcium channel subunit alpha-1I [K04856]
* CACNA1S (102176151): voltage-dependent L-type calcium channel subunit alpha-1S [K04857]
* KCNA4 (102178555): potassium voltage-gated channel Shaker-related subfamily A member 4 [K04877]
* KCNK2 (102179222): potassium channel subfamily K member 2 [K04913]
* KCNK3 (106502632): potassium channel subfamily K member 3 [K04914]
* ITPR1 (102188092): inositol 1,4,5-trisphosphate receptor type 1 isoform X1 [K04958]
* ITPR2 (102170858): inositol 1,4,5-trisphosphate receptor type 2 [K04959]
* ITPR3 (102184768): inositol 1,4,5-trisphosphate receptor type 3 [K04960]
* POMC (102182514): pro-opiomelanocortin [K05228]
* CRH (102171263): corticoliberin [K05256]
* PLCB2 (102169966): 1-phosphatidylinositol 4,5-bisphosphate phosphodiesterase beta-2 isoform X1 [K05858; EC 3.1.4.11]
* PLCB4 (102180505): 1-phosphatidylinositol 4,5-bisphosphate phosphodiesterase beta-4 isoform X1 [K05858; EC 3.1.4.11]
* PLCB1 (102188148): 1-phosphatidylinositol 4,5-bisphosphate phosphodiesterase beta-1 isoform X1 [K05858; EC 3.1.4.11]
* PLCB3 (102189653): 1-phosphatidylinositol 4,5-bisphosphate phosphodiesterase beta-3 [K05858; EC 3.1.4.11]
* CREB1 (102186065): cyclic AMP-responsive element-binding protein 1 isoform X1 [K05870]
* RB1 (102183886): retinoblastoma-associated protein [K06618]
* E2F3 (102169535): transcription factor E2F3 isoform X1 [K06620]
* 108636541: cyclin-dependent kinase inhibitor 2A [K06621]
* CDKN2C (102169723): cyclin-dependent kinase 4 inhibitor C [K06622]
* CDKN1B (102175277): cyclin-dependent kinase inhibitor 1B [K06624]
* CDKN1A (102179898): cyclin-dependent kinase inhibitor 1 [K06625]
* CCNE1 (102184185): G1/S-specific cyclin-E1 [K06626]
* CCNE2 (102185672): G1/S-specific cyclin-E2 [K06626]
* RAP1B (102174543): ras-related protein Rap-1b [K07836]
* RASD1 (102171188): RAS, dexamethasone-induced Ras-related protein 1 [K07843]
* ADCY1 (102180724): adenylate cyclase type 1 isoform X1 [K08041; EC 4.6.1.1]
* ADCY2 (102171922): adenylate cyclase type 2 [K08042; EC 4.6.1.1]
* ADCY3 (102169019): adenylate cyclase type 3 [K08043; EC 4.6.1.1]
* ADCY4 (102185469): adenylate cyclase type 4 isoform X1 [K08044; EC 4.6.1.1]
* ADCY5 (102189798): adenylate cyclase type 5 [K08045; EC 4.6.1.1]
* ADCY6 (102169557): adenylate cyclase type 6 [K08046; EC 4.6.1.1]
* ADCY7 (102185858): adenylate cyclase type 7 isoform X1 [K08047; EC 4.6.1.1]
* ADCY8 (102184919): adenylate cyclase type 8 isoform X1 [K08048; EC 4.6.1.1]
* ADCY9 (102188104): adenylate cyclase type 9 [K08049; EC 4.6.1.1]
* NR5A1 (102186219): steroidogenic factor 1 [K08560]
* CREB5 (102190378): cyclic AMP-responsive element-binding protein 5 isoform X1 [K09047]
* CREB3L2 (102170199): cyclic AMP-responsive element-binding protein 3-like protein 2 [K09048]
* CREB3L3 (102174829): cyclic AMP-responsive element-binding protein 3-like protein 3 isoform X1 [K09048]
* CREB3 (102180221): cyclic AMP-responsive element-binding protein 3 isoform X1 [K09048]
* CREB3L4 (102183745): cyclic AMP-responsive element-binding protein 3-like protein 4 isoform X1 [K09048]
* CREB3L1 (102183893): cyclic AMP-responsive element-binding protein 3-like protein 1 [K09048]
* ATF6B (102171671): cyclic AMP-dependent transcription factor ATF-6 beta isoform X1 [K09049]
* AHR (102188109): aryl hydrocarbon receptor [K09093]
* ARNT (102183027): aryl hydrocarbon receptor nuclear translocator isoform X1 [K09097]
* KMT2A (102169033): histone-lysine N-methyltransferase 2A isoform X1 [K09186; EC 2.1.1.354]
* KMT2D (102168698): histone-lysine N-methyltransferase 2D [K09187; EC 2.1.1.354]
* PBX1 (102170836): pre-B-cell leukemia transcription factor 1 isoform X1 [K09355]
* E2F2 (102186169): transcription factor E2F2 [K09389]
* AGT (102187651): angiotensinogen [K09821]
* USP8 (102174573): ubiquitin carboxyl-terminal hydrolase 8 [K11839; EC 3.4.19.12]
* LDLR (102186579): low-density lipoprotein receptor [K12473]
* PDE11A (102175531): dual 3',5'-cyclic-AMP and -GMP phosphodiesterase 11A [K13298; EC 3.1.4.17, 3.1.4.35]
* SCARB1 (102178475): scavenger receptor class B member 1 isoform X1 [K13885]
* NCEH1 (102173042): neutral cholesterol ester hydrolase 1 [K14349; EC 3.1.1.-]
* RBBP5 (102169037): retinoblastoma-binding protein 5 isoform X1 [K14961]
* WDR5 (102177810): WD repeat-containing protein 5 [K14963]
* WDR5B (102186906): WD repeat-containing protein 5B [K14963]
* ASH2L (102186829): set1\/Ash2 histone methyltransferase complex subunit ASH2 [K14964]
* MEN1 (102184226): menin isoform X1 [K14970]
* ORAI1 (102171809): calcium release-activated calcium channel protein 1 [K16056]
* STAR (102187294): steroidogenic acute regulatory protein, mitochondrial [K16931]
* E2F1 (102173018): transcription factor E2F1 [K17454]
* AIPL1 (102183101): AH receptor-interacting protein [K17767]
* AIP (102183298): AH receptor-interacting protein [K17767]
* PDE8B (102173005): high affinity cAMP-specific and IBMX-insensitive 3',5'-cyclic phosphodiesterase 8B isoform X1 [K18437; EC 3.1.4.53]
* PDE8A (102175061): high affinity cAMP-specific and IBMX-insensitive 3',5'-cyclic phosphodiesterase 8A isoform X3 [K18437; EC 3.1.4.53]
* MRAP (102169331): melanocortin-2 receptor accessory protein [K22398]
* ARMC5 (102172684): armadillo repeat-containing protein 5 [K22499]

The pathway described above: Cushing syndrome - Capra hircus (goat)
KEGG pathway chx04934
Class: Human Diseases > Endocrine and metabolic disease

Cushing syndrome (CS) is a rare disorder resulting from prolonged exposure to excess glucocorticoids via exogenous and endogenous sources. The typical clinical features of CS are related to hypercortisolism and include accumulation of central fat, moon facies, neuromuscular weakness, osteoporosis or bone fractures, metabolic complications, and mood changes. Traditionally, endogenous CS is classified as adrenocorticotropic hormone (ACTH)-dependent (about 80%) or ACTH- independent (about 20%). Among ACTH-dependent forms, pituitary corticotroph adenoma (Cushing's disease) is most common. Most pituitary tumors are sporadic, resulting from monoclonal expansion of a single mutated cell. Recently recurrent activating somatic driver mutations in the ubiquitin-specific protease 8 gene (USP8) were identified in almost half of corticotroph adenoma. Germline mutations in MEN1 (encoding menin), AIP (encoding aryl-hydrocarbon receptor-interacting protein), PRKAR1A (encoding cAMP-dependent protein kinase type I alpha regulatory subunit) and CDKN1B (encoding cyclin-dependent kinase inhibitor 1B; also known as p27 Kip1) have been identified in familial forms of pituitary adenomas. However, the frequency of familial pituitary adenomas is less than 5% in patients with pituitary adenomas. Among ACTH-independent CS, adrenal adenoma is most common. Rare adrenal causes of CS include primary bilateral macronodular adrenal hyperplasia (BMAH) or primary pigmented nodular adrenocortical disease (PPNAD).
